One subsystem of EMBL GEMs Nocardia niwae NBRC 108934 DSM 45340, a genome-scale metabolic model of Nocardia niwae NBRC 108934 DSM 45340: 33 reactions and 20 genes.
The model file names no subsystems; reactions are grouped by the subsystem or pathway that their identifiers have in BiGG, VMH, KEGG or MetaCyc, so a group may be only a fragment of its pathway.

1. Arsenate reductase, EC 1.20.4.1
   Arsenate + 2 Reduced glutathione → Arsenite + Oxidized glutathione + H2O  (cytosol)
   Genes: WP_063018097.1

2. Calcium / sodium antiporter (1:1)
   Calcium [cytosol] + Sodium [periplasm] ⇌ Sodium [cytosol] + Calcium [periplasm]

3. Cuprous Oxidase (Cu+1), EC 1.16.3
   4 Cu+ + 4 H+ + O2 → 4 Cu2+ + 2 H2O  (periplasm)
   Genes: WP_063022501.1

4. Glycosyl transferase
   Enterochelin + UDPglucose → H+ + UDP + Enterobactin monoglycosylated  (cytosol)
   Genes: WP_063020639.1

5. Glycosyl transferase
   UDPglucose + Enterobactin monoglycosylated → H+ + UDP + Salmochelin-S4  (cytosol)
   Genes: WP_063020639.1

6. FMNH2-dependent monooxygenase, EC 1.14.14.5
   Reduced FMN + Isethionic acid + O2 → FMN + Glycolaldehyde + H+ + H2O + Sulfite  (cytosol)
   Genes: WP_063018344.1

7. FMNH2-dependent monooxygenase (methanesulfonate), EC 1.14.14.5
   Reduced FMN + Methanesulfonate + O2 → Formaldehyde + FMN + H+ + H2O + Sulfite  (cytosol)
   Genes: WP_063018344.1

8. FMNH2-dependent monooxygenase (ethanesulfonate)
   Ethanesulfonate + Reduced FMN + O2 → Acetaldehyde + FMN + H+ + H2O + Sulfite  (cytosol)
   Genes: WP_063018344.1

9. FMNH2-dependent monooxygenase (butanesulfonate), EC 1.14.14.5
   Butanesulfonate + Reduced FMN + O2 → Butanal + FMN + H+ + H2O + Sulfite  (cytosol)
   Genes: WP_063018344.1

10. FMNH2-dependent monooxygenase (sulfoacetate)
   Reduced FMN + O2 + Sulfoacetate → FMN + Glyoxylate + H+ + H2O + Sulfite  (cytosol)
   Genes: WP_063018344.1

11. Iron (II) transport via ABC system (periplasm)
   ATP [cytosol] + H2O [cytosol] + Fe2+ [periplasm] → ADP [cytosol] + Fe2+ [cytosol] + H+ [cytosol] + Phosphate [cytosol]
   Genes: WP_063022531.1

12. Iron (II) transport in via proton symport (periplasm)
   Fe2+ [periplasm] + H+ [periplasm] → Fe2+ [cytosol] + H+ [cytosol]
   Genes: WP_084488949.1

13. Enterochelin transport (secretion periplasm)
   Enterochelin [periplasm] + H+ [periplasm] → H+ [cytosol] + Enterochelin [extracellular space]

14. Ferroxidase, EC 1.16.3.1
   4 Fe2+ + 4 H+ + O2 → 4 Fe3+ + 2 H2O  (periplasm)
   Genes: WP_063022501.1

15. Magnesium (Mg+2) ABC transporter (ubtake, periplasm), EC 3.6.3.2
   ATP [cytosol] + H2O [cytosol] + Magnesium [periplasm] → ADP [cytosol] + H+ [cytosol] + Magnesium [cytosol] + Phosphate [cytosol]
   Genes: WP_063019605.1

16. Sodium proton antiporter (H:NA is 2) (periplasm)
   Sodium [cytosol] + 2 H+ [periplasm] → 2 H+ [cytosol] + Sodium [periplasm]
   Genes: WP_084488607.1

17. Sodium transport out via proton antiport (cytoplasm to periplasm)
   Sodium [cytosol] + H+ [periplasm] → H+ [cytosol] + Sodium [periplasm]
   Genes: WP_063917498.1

18. Ammonia reversible transport (periplasm)
   Ammonium [periplasm] ⇌ Ammonium [cytosol]
   Genes: none (spontaneous)

19. Nickle (Ni+2) transport out via proton antiport (periplasm)
   Nickel [cytosol] + H+ [periplasm] → H+ [cytosol] + Nickel [periplasm]
   Genes: WP_063022098.1

20. O2 transport via diffusion (periplasm)
   O2 [periplasm] ⇌ O2 [cytosol]
   Genes: none (spontaneous)

21. Phosphate reversible transport via symport (periplasm)
   H+ [periplasm] + Phosphate [periplasm] ⇌ H+ [cytosol] + Phosphate [cytosol]

22. Salmochelin S4 transport secretion periplasm
   H+ [periplasm] + Salmochelin-S4 [periplasm] → H+ [cytosol] + Salmochelin-S4 [extracellular space]

23. Cadmium (Cd+2) transport out via proton antiport (periplasm)
   Cadmium [cytosol] + H+ [periplasm] → H+ [cytosol] + Cadmium [periplasm]
   Genes: WP_063022098.1

24. Cadmium (+2) transport in via permease (no H+)
   Cadmium [periplasm] → Cadmium [cytosol]

25. Cobalt (Co+2) ABC transporter (periplasm)
   ATP [cytosol] + Co2+ [cytosol] + H2O [cytosol] → ADP [cytosol] + H+ [cytosol] + Phosphate [cytosol] + Co2+ [periplasm]
   Genes: WP_063018485.1

26. Cobalt transport in via permease (no H+)
   Co2+ [periplasm] → Co2+ [cytosol]

27. Cobalt (Co+2) transport out via proton antiport (periplasm)
   Co2+ [cytosol] + H+ [periplasm] → H+ [cytosol] + Co2+ [periplasm]
   Genes: WP_063022098.1

28. Potassium transport in via proton symport (periplasm)
   H+ [periplasm] + Potassium [periplasm] → H+ [cytosol] + Potassium [cytosol]
   Genes: WP_063020406.1 or WP_063021030.1 or WP_063024377.1

29. Potassium transport out via proton antiport (periplasm)
   Potassium [cytosol] + H+ [periplasm] → H+ [cytosol] + Potassium [periplasm]
   Genes: WP_043727907.1

30. Manganese (Mn+2) transport out via proton antiport (periplasm)
   Mn2+ [cytosol] + H+ [periplasm] → H+ [cytosol] + Mn2+ [periplasm]
   Genes: WP_063022098.1

31. Manganese Mn2 transport via ABC system periplasm, EC 3.6.3.35
   ATP [cytosol] + H2O [cytosol] + Mn2+ [periplasm] → ADP [cytosol] + H+ [cytosol] + Mn2+ [cytosol] + Phosphate [cytosol]
   Genes: (WP_063019490.1 and WP_063023538.1 and WP_084488657.1) or (WP_063021641.1 and WP_063022230.1 and WP_063023538.1)

32. Zinc (Zn+2) transport out via proton antiport (periplasm)
   Zinc [cytosol] + H+ [periplasm] → H+ [cytosol] + Zinc [periplasm]
   Genes: WP_063022098.1

33. Zinc (Zn+2) transport via ABC system (periplasm), EC 3.6.3.5
   ATP [cytosol] + H2O [cytosol] + Zinc [periplasm] → ADP [cytosol] + H+ [cytosol] + Phosphate [cytosol] + Zinc [cytosol]
   Genes: WP_063021641.1 and WP_063022230.1 and WP_063023538.1

Genes: WP_063018097.1, WP_063022098.1, WP_063018485.1, WP_063022501.1, WP_063020639.1, WP_063018344.1, WP_063022531.1, WP_084488949.1, WP_063020406.1, WP_063021030.1, WP_063024377.1, WP_043727907.1, WP_063019605.1, WP_063019490.1, WP_063023538.1, WP_084488657.1, WP_063021641.1, WP_063022230.1, WP_084488607.1, WP_063917498.1

Subsystem: Inorganic Ion Transport and Metabolism